AALP_AA2G187300 targets
Arabis alpina, PlantRegMap

Method: promoter scan with the factor's binding motif, no further support

Genes with the motif in their promoter (623):
AALP_AA6G018800, AALP_AA3G375100, AALP_AA3G012800, AALP_AA5G137000, AALP_AA1G318500, AALP_AA6G268300, AALP_AA7G214100, AALP_AA2G201100, AALP_AA8G026300, AALP_AA8G144100, AALP_AA6G167400, AALP_AA4G063700, AALP_AA2G043300, AALP_AA7G255400, AALP_AA8G425700, AALP_AAs52616U000200, AALP_AA8G420700, AALP_AA7G182900, AALP_AA8G080600, AALP_AA8G379300, AALP_AA2G086400, AALP_AA8G505800, AALP_AA1G260400, AALP_AA5G178700, AALP_AA5G250800,
AALP_AA4G028300, AALP_AA3G173300, AALP_AA7G100200, AALP_AA5G234300, AALP_AA3G286000, AALP_AA2G002600, AALP_AA4G138700, AALP_AA8G386200, AALP_AA3G145200, AALP_AA7G207100, AALP_AA3G063600, AALP_AA3G158000, AALP_AA1G071400, AALP_AA3G049300, AALP_AAs59562U000300, AALP_AA8G013500, AALP_AA3G183800, AALP_AA4G003400, AALP_AA6G008800, AALP_AA8G431500, AALP_AA3G200100, AALP_AA1G080800, AALP_AA2G185300, AALP_AA6G041800, AALP_AA6G098100,
AALP_AA3G236400, AALP_AAs67888U000100, AALP_AA8G412800, AALP_AA1G262700, AALP_AA3G231700, AALP_AA5G136100, AALP_AA2G120600, AALP_AA3G249100, AALP_AA5G264000, AALP_AAs67696U000900, AALP_AA5G225700, AALP_AA1G130300, AALP_AAs52433U000100, AALP_AA3G102100, AALP_AA2G001800, AALP_AA6G351900, AALP_AA5G261200, AALP_AA3G045500, AALP_AAs43988U000100, AALP_AAs60104U000400, AALP_AA3G265800, AALP_AAs66013U000100, AALP_AA4G050800, AALP_AA1G062600, AALP_AA8G249100,
AALP_AAs61615U000100, AALP_AA2G132500, AALP_AA5G050300, AALP_AA3G065900, AALP_AA8G091700, AALP_AA1G207500, AALP_AA4G058800, AALP_AA5G257600, AALP_AA2G169800, AALP_AA2G105100, AALP_AA4G260000, AALP_AA8G394000, AALP_AA4G271800, AALP_AA5G175200, AALP_AA3G269200, AALP_AA6G191000, AALP_AA8G082400, AALP_AA8G244600, AALP_AAs73216U000300, AALP_AAs58584U000100, AALP_AA1G005700, AALP_AA2G102800, AALP_AA3G211600, AALP_AA2G202700, AALP_AA1G101700,
AALP_AA6G214800, AALP_AA3G348100, AALP_AA4G065100, AALP_AA5G023200, AALP_AA4G157200, AALP_AA4G103600, AALP_AA8G490800, AALP_AA7G110000, AALP_AA2G008500, AALP_AA6G164000, AALP_AA8G392900, AALP_AA3G261500, AALP_AA3G352100, AALP_AA6G170400, AALP_AA1G172300, AALP_AA8G006500, AALP_AA6G334700, AALP_AA4G067700, AALP_AA6G131200, AALP_AA2G067500, AALP_AA3G274500, AALP_AAs63106U000100, AALP_AAs44983U000100, AALP_AA4G052700, AALP_AA1G114500,
AALP_AA6G313400, AALP_AA4G094300, AALP_AAs64007U000400, AALP_AA8G495100, AALP_AA6G122000, AALP_AA8G272000, AALP_AA3G178000, AALP_AA6G033400, AALP_AA4G116300, AALP_AA6G051500, AALP_AA1G050100, AALP_AA1G269500, AALP_AA2G088300, AALP_AA7G273500, AALP_AA3G374600, AALP_AA6G150400, AALP_AA3G053800, AALP_AA1G341600, AALP_AA8G263300, AALP_AA4G212500, AALP_AAs46650U000100, AALP_AAs63571U000200, AALP_AA5G128600, AALP_AA7G261600, AALP_AA6G344600,
AALP_AA3G350500, AALP_AA8G400800, AALP_AA4G044600, AALP_AA5G066800, AALP_AA1G285000, AALP_AA1G204200, AALP_AA8G395600, AALP_AA4G032900, AALP_AA6G231600, AALP_AA2G051600, AALP_AA5G099300, AALP_AA2G011000, AALP_AA8G049600, AALP_AA1G224800, AALP_AA5G099700, AALP_AA2G243200, AALP_AAs61876U000100, AALP_AA7G238500, AALP_AA8G082300, AALP_AA6G101100, AALP_AA7G101800, AALP_AA8G292000, AALP_AAs58827U000200, AALP_AA3G074400, AALP_AA5G262800,
AALP_AA6G000900, AALP_AA5G101900, AALP_AA3G150300, AALP_AA4G150300, AALP_AA7G217700, AALP_AAs55710U000100, AALP_AA8G188600, AALP_AA1G136500, AALP_AA8G187600, AALP_AA3G251500, AALP_AA4G073600, AALP_AA4G099200, AALP_AA5G096400, AALP_AA7G270100, AALP_AA6G227100, AALP_AA2G182400, AALP_AA1G092800, AALP_AA5G151400, AALP_AA8G406500, AALP_AA2G017800, AALP_AA2G098400, AALP_AA6G108600, AALP_AAs69278U000100, AALP_AA5G195700, AALP_AA5G184800,
AALP_AA3G138400, AALP_AA8G341600, AALP_AA4G003000, AALP_AA3G076000, AALP_AA8G449100, AALP_AA4G154300, AALP_AA6G022900, AALP_AA4G024800, AALP_AA3G279600, AALP_AAs55320U000100, AALP_AA4G049100, AALP_AA1G164500, AALP_AA8G102600, AALP_AA3G121800, AALP_AA2G258800, AALP_AA1G060500, AALP_AA5G081700, AALP_AA1G225400, AALP_AA4G264900, AALP_AA8G375600, AALP_AAs65132U000200, AALP_AA6G284400, AALP_AA7G115500, AALP_AA1G064800, AALP_AA6G030000,
AALP_AA5G232200, AALP_AA8G460100, AALP_AA5G103700, AALP_AA4G106100, AALP_AA3G266800, AALP_AA7G109500, AALP_AA3G185800, AALP_AA1G007500, AALP_AA6G305000, AALP_AA3G249400, AALP_AA1G050900, AALP_AA8G167800, AALP_AA3G177900, AALP_AA3G376000, AALP_AA2G125800, AALP_AA3G105600, AALP_AA5G022000, AALP_AA5G038800, AALP_AA4G097100, AALP_AA2G124900, AALP_AA8G229400, AALP_AA5G221200, AALP_AAs47270U000100, AALP_AA3G178100, AALP_AA6G140400,
AALP_AA4G049200, AALP_AA1G290500, AALP_AA1G192500, AALP_AA2G049200, AALP_AA8G507300, AALP_AA4G179500, AALP_AA7G104900, AALP_AA8G062700, AALP_AA2G166100, AALP_AAs47043U000200, AALP_AA6G007000, AALP_AAs54686U000200, AALP_AA1G152100, AALP_AA1G116000, AALP_AA3G034100, AALP_AA5G013000, AALP_AAs54367U000100, AALP_AA8G135100, AALP_AA8G004400, AALP_AA2G093400, AALP_AA2G186000, AALP_AA5G136700, AALP_AA8G228300, AALP_AA1G137500, AALP_AA8G011100,
AALP_AA8G469500, AALP_AA5G019000, AALP_AA8G017200, AALP_AAs41122U000400, AALP_AAs44665U000200, AALP_AA3G228300, AALP_AA2G147100, AALP_AA8G016100, AALP_AA8G269600, AALP_AA8G457100, AALP_AA1G175700, AALP_AA3G255800, AALP_AA4G169900, AALP_AA5G179000, AALP_AA6G110000, AALP_AA8G162900, AALP_AA6G150600, AALP_AAs62920U001100, AALP_AA4G224600, AALP_AA3G366900, AALP_AA1G177900, AALP_AA5G169000, AALP_AA5G246800, AALP_AA2G176200, AALP_AA2G078000,
AALP_AA3G336700, AALP_AA1G106500, AALP_AA7G141100, AALP_AA6G196100, AALP_AA5G207100, AALP_AA1G278500, AALP_AA4G157600, AALP_AA1G169900, AALP_AA4G058700, AALP_AA5G188300, AALP_AA3G366700, AALP_AA1G050600, AALP_AAs47928U000100, AALP_AA3G153100, AALP_AA7G133600, AALP_AA3G338300, AALP_AA4G093500, AALP_AAs58725U000100, AALP_AA8G469600, AALP_AA8G028100, AALP_AA4G261400, AALP_AA8G483600, AALP_AA2G022800, AALP_AA7G049800, AALP_AA2G252700,
AALP_AA1G010300, AALP_AA6G253100, AALP_AA3G058400, AALP_AA2G122800, AALP_AA1G124900, AALP_AA6G044900, AALP_AA6G151400, AALP_AA3G192100, AALP_AA1G299400, AALP_AA3G302100, AALP_AA1G336200, AALP_AA7G204400, AALP_AA6G034000, AALP_AA2G061800, AALP_AA8G337700, AALP_AA2G254500, AALP_AA8G377700, AALP_AA2G085000, AALP_AA4G143000, AALP_AA1G252100, AALP_AAs44589U000300, AALP_AA6G358200, AALP_AA3G190300, AALP_AA4G071400, AALP_AA4G170400,
AALP_AA1G069600, AALP_AAs43675U000200, AALP_AA7G183100, AALP_AA4G130300, AALP_AA4G237700, AALP_AA1G111400, AALP_AA6G000200, AALP_AA3G047500, AALP_AA2G060900, AALP_AA1G011700, AALP_AA4G134500, AALP_AA6G254900, AALP_AA8G431400, AALP_AA1G214200, AALP_AA8G009000, AALP_AA6G102000, AALP_AA8G006300, AALP_AA6G273600, AALP_AAs62936U000100, AALP_AA1G080600, AALP_AAs50802U000100, AALP_AA7G259600, AALP_AA4G256600, AALP_AA1G018600, AALP_AA6G225600,
AALP_AA7G183700, AALP_AA6G167100, AALP_AA1G092400, AALP_AA8G153800, AALP_AA8G263200, AALP_AAs42301U000700, AALP_AA6G113100, AALP_AA4G093400, AALP_AA7G114800, AALP_AA8G497000, AALP_AA7G196300, AALP_AAs70666U000100, AALP_AA7G216400, AALP_AA4G188100, AALP_AA7G272500, AALP_AAs73735U000100, AALP_AA6G355500, AALP_AA3G141400, AALP_AA2G068000, AALP_AAs74635U000200, AALP_AA7G047800, AALP_AA8G058200, AALP_AA8G482200, AALP_AA8G466900, AALP_AA8G197300,
AALP_AA8G113600, AALP_AA5G018800, AALP_AA3G081200, AALP_AA4G161600, AALP_AA3G091200, AALP_AA6G218500, AALP_AA8G215900, AALP_AA1G006400, AALP_AA1G300700, AALP_AA8G038700, AALP_AA4G201600, AALP_AA1G158800, AALP_AA8G092100, AALP_AA6G187000, AALP_AA4G003500, AALP_AA6G198000, AALP_AA8G195200, AALP_AA1G224900, AALP_AA8G244700, AALP_AA5G018900, AALP_AA7G257900, AALP_AA6G339800, AALP_AAs53210U000100, AALP_AA8G354000, AALP_AA1G123500,
AALP_AA3G220400, AALP_AA7G022600, AALP_AAs40498U001000, AALP_AA7G023300, AALP_AA6G280900, AALP_AA8G240900, AALP_AA2G237600, AALP_AA4G154500, AALP_AA2G217300, AALP_AA4G192300, AALP_AA8G027400, AALP_AA1G120200, AALP_AA5G053100, AALP_AA4G003100, AALP_AA5G100800, AALP_AAs48002U000100, AALP_AA6G160500, AALP_AA6G251500, AALP_AA8G270400, AALP_AA8G271900, AALP_AA5G263900, AALP_AAs50494U000100, AALP_AA1G342500, AALP_AA3G136600, AALP_AA8G477900,
AALP_AA8G283600, AALP_AA1G046500, AALP_AA7G203500, AALP_AA1G032500, AALP_AA8G178400, AALP_AA6G296100, AALP_AA3G226100, AALP_AA8G094300, AALP_AA2G204300, AALP_AA8G090800, AALP_AA5G093800, AALP_AA1G310600, AALP_AA4G104800, AALP_AA8G399900, AALP_AA1G096900, AALP_AA6G246800, AALP_AA3G181400, AALP_AA5G185600, AALP_AA8G263700, AALP_AA1G324000, AALP_AA1G001800, AALP_AAs70636U000500, AALP_AA8G304300, LIP1, AALP_AA3G183900,
AALP_AA1G037800, AALP_AA8G120200, AALP_AA3G123400, AALP_AA8G287700, AALP_AA2G254300, AALP_AA4G187500, AALP_AA8G451800, AALP_AA4G077600, AALP_AAs73856U000200, AALP_AAs41748U000100, AALP_AA2G017900, AALP_AA1G227800, AALP_AA4G164400, AALP_AA5G107300, AALP_AA7G039400, AALP_AA8G015200, AALP_AA1G340800, AALP_AA8G157700, AALP_AA2G253200, AALP_AAs43189U000100, AALP_AA7G176100, AALP_AA4G107600, AALP_AA5G004900, AALP_AA6G274400, AALP_AAs48102U000100,
AALP_AA8G001700, AALP_AA1G071600, AALP_AA1G075100, AALP_AA2G128100, AALP_AAs74908U000200, AALP_AAs39564U000100, AALP_AA5G271000, AALP_AA3G052600, AALP_AA1G100400, AALP_AAs61216U000100, AALP_AA2G012300, AALP_AA6G298800, AALP_AA5G263600, AALP_AA2G129900, AALP_AA8G364500, AALP_AA2G100700, AALP_AA8G482600, AALP_AA3G125400, AALP_AA4G210800, AALP_AAs49137U000100, AALP_AA5G177400, AALP_AA6G159000, AALP_AA3G320900, AALP_AA1G026200, AALP_AA7G014100,
AALP_AA1G329100, AALP_AA3G230000, AALP_AAs67262U000100, AALP_AA1G220400, AALP_AA4G220600, AALP_AAs43842U000100, AALP_AA5G060200, AALP_AA1G014400, AALP_AA1G059200, AALP_AA1G261000, AALP_AAs73553U000100, AALP_AA4G252100, AALP_AAs65934U001000, AALP_AA6G055600, AALP_AA8G093100, AALP_AA8G050900, AALP_AA6G252900, AALP_AAs65529U000400, AALP_AA6G116600, AALP_AA5G255000, AALP_AA1G013200, AALP_AA6G283400, AALP_AA1G265600, AALP_AA1G066500, AALP_AA7G187700,
AALP_AA8G089500, AALP_AA3G262600, AALP_AA8G137800, PFP-ALPHA, AALP_AA8G066100, AALP_AA7G149000, AALP_AAs50640U000100, AALP_AA6G202300, AALP_AA2G028600, AALP_AA7G198600, AALP_AA8G403000, AALP_AA8G443300, AALP_AA1G021700, AALP_AA6G171600, AALP_AAs41097U000200, AALP_AA7G040300, AALP_AA8G195400, AALP_AA4G099000, AALP_AA7G189500, AALP_AA8G124900, AALP_AA7G031000, AALP_AA6G181200, AALP_AA1G217000, AALP_AA8G412500, AALP_AA5G255300,
AALP_AAs46459U000100, AALP_AA4G104000, AALP_AA3G336900, AALP_AA5G214700, AALP_AA6G260800, AALP_AA1G006700, AALP_AA2G046600, AALP_AA8G414400, AALP_AA1G192400, AALP_AA1G041700, AALP_AA1G234300, AALP_AA6G159600, AALP_AA3G160600, AALP_AA5G040700, AALP_AA6G245100, AALP_AA8G034300, AALP_AA4G234600, AALP_AA6G175800, AALP_AA3G026400, AALP_AA1G008300, AALP_AA6G003400, AALP_AA5G025200, AALP_AA2G169600, AALP_AA5G175800, AALP_AA5G144200,
AALP_AA5G293200, AALP_AA3G196000, AALP_AA8G193900, AALP_AA5G238100, AALP_AA2G107700, AALP_AA8G069300, AALP_AA3G286600, AALP_AAs43032U000300, AALP_AA1G341000, AALP_AAs48833U000200, AALP_AA1G265500, AALP_AA6G181300, AALP_AA4G064700, AALP_AA6G033300, AALP_AA1G260900, AALP_AA1G173000, AALP_AA8G216400, AALP_AA6G160600, AALP_AA2G130000, AALP_AA2G196400, AALP_AA8G020000, AALP_AA6G145300, AALP_AA5G162700
